# RNA biosynthesis > transcriptional regulation > transcriptional repression > transcriptional co-repressor (ECAP)

Organism: Erigeron canadensis
Source: MapMan bin assignment (PLAZA 5.0)

Genes assigned to this bin (2):
- ECA233G3350
- ECA233G0823

Identifier: 15.5.51.2
Parent bin: RNA biosynthesis > transcriptional regulation > transcriptional repression
